thiamine salvage III

Organism: Citrus sinensis
Source: SweetorangeCyc enzyme list, placed on PMN pathways by enzyme name (computationally predicted pathway/genome database)

Reactions in order:
1. thiamine + ATP => H+ + thiamine diphosphate + AMP (EC 2.7.6.2; THIAMIN-PYROPHOSPHOKINASE-RXN)
   enzyme: thiamine pyrophosphokinase, encoded by ORANGE1.1G047888M.G, ORANGE1.1G016606M.G, ORANGE1.1G016627M.G

Genes (3): ORANGE1.1G047888M.G, ORANGE1.1G016606M.G, ORANGE1.1G016627M.G

Identifier: PWY-6898
Synonyms: thiamin salvage III
Pathway class: Thiamine Diphosphate Salvage
Evidence in the reference record: computational
